Pathway: Biotin metabolism - Vibrio chagasii YSX05
KEGG pathway vcg00780
Organism: Vibrio chagasii YSX05
Derived from the reference map by orthology, which does not show that the pathway is active here.
Only part of this genome's gene assignments is listed here.
Class: Metabolism > Metabolism of cofactors and vitamins

[Reactions]
* Malonyl-[acp] methyl ester => 3-Ketoglutaryl-[acp] methyl ester. Malonyl-[acp] methyl ester + Malonyl-[acyl-carrier protein] <=> 3-Ketoglutaryl-[acp] methyl ester + CO2 + Acyl-carrier protein (R10115, EC 2.3.1.41). Catalysed by 3-oxoacyl-[acyl-carrier-protein] synthase I: fabB (L0991_02225).
* Glutaryl-[acp] methyl ester => 3-Ketopimeloyl-[acp] methyl ester. Glutaryl-[acp] methyl ester + Malonyl-[acyl-carrier protein] <=> 3-Ketopimeloyl-[acp] methyl ester + CO2 + Acyl-carrier protein (R10119, EC 2.3.1.41). Catalysed by 3-oxoacyl-[acyl-carrier-protein] synthase I: fabB.
* Pimeloyl-[acyl-carrier protein] methyl ester => Pimeloyl-[acyl-carrier protein]. Pimeloyl-[acyl-carrier protein] methyl ester + H2O <=> Pimeloyl-[acyl-carrier protein] + Methanol (R09725, EC 3.1.1.85). Catalysed by pimeloyl-[acyl-carrier protein] methyl ester esterase: bioH (L0991_12725).
* 8-Amino-7-oxononanoate => 7,8-Diaminononanoate. S-Adenosyl-L-methionine + 8-Amino-7-oxononanoate <=> S-Adenosyl-4-methylthio-2-oxobutanoate + 7,8-Diaminononanoate (R03231, EC 2.6.1.62). Catalysed by adenosylmethionine---8-amino-7-oxononanoate aminotransferase: bioA (L0991_08170).
